Organism: Paenibacillus selenitireducens. Proteins placed by automatic annotation (unreviewed entries).

Sub-pathway: phosphatidylethanolamine from CDP-diacylglycerol
Step 2 of 2: phosphatidylserine decarboxylase (EC 4.1.1.65). Genes: psd (BVG16_05250, A0A1T2XJX8)
  a 1,2-diacyl-sn-glycero-3-phospho-L-serine + H(+) = a 1,2-diacyl-sn-glycero-3-phosphoethanolamine + CO2 [RHEA:20828]

Pathway: phosphatidylethanolamine biosynthesis (phospholipid metabolism) in Paenibacillus selenitireducens.
